Trehalose biosynthesis in Sphingomonas jinjuensis

Class: Glycan biosynthesis. Proteins placed by automatic annotation (unreviewed entries).

Member: trehalose-phosphatase (EC 3.1.3.12). Genes: GGQ80_002247 (A0A840FF33)
  alpha,alpha-trehalose 6-phosphate + H2O = alpha,alpha-trehalose + phosphate [RHEA:23420]
